Gut microbiome atlas model msp_1284: Primary bile acid biosynthesis
Organism: unclassified Bacteroides (metagenomic species pangenome msp_1284)
4 reactions.
The model file names no subsystems; reactions are grouped by the subsystem or pathway that their identifiers have in BiGG, VMH, KEGG or MetaCyc, so a group may be only a fragment of its pathway.

reaction | equation | compartment | EC | gene rule | PMID
Taurocholate amidohydrolase | H2O + Taurocholate <-> Taurine + Cholate | cytosol | 3.5.1.24 | - | -
chenodeoxycholoyltaurine amidohydrolase | H2O + Taurochenodeoxycholate <-> Taurine + Chenodiol | cytosol | 3.5.1.24, 3.5.1.74 | - | -
Glycochenodeoxycholate amidohydrolase | H2O + Glycochenodeoxycholate <-> Glycine + Chenodiol | cytosol | 3.5.1.24 | - | -
Glycocholate amidohydrolase | H2O + Glycocholate <-> Glycine + Cholate | cytosol | 3.5.1.24 | - | -